# Glycolysis / Gluconeogenesis - Arsenicicoccus sp. oral taxon 190
KEGG pathway ars00010
Organism: Arsenicicoccus sp. oral taxon 190 (Prokaryotes > Bacteria > Actinomycetota > Arsenicicoccus)
The steps and any description are KEGG's general ones. This genome's genes are matched to them by orthology.
Class: Metabolism > Carbohydrate metabolism

[Glycolysis (Embden-Meyerhof pathway), glucose => pyruvate (module M00001, complete in this genome)]
1. alpha-D-Glucose => alpha-D-Glucose 6-phosphate. ATP + alpha-D-Glucose <=> ADP + alpha-D-Glucose 6-phosphate (R01786, EC 2.7.1.2). Catalysed by glucokinase: ADJ73_13555, ADJ73_13560. Alternatively: Polyphosphate + alpha-D-Glucose <=> Polyphosphate + alpha-D-Glucose 6-phosphate (R02189, EC 2.7.1.63). Catalysed by polyphosphate glucokinase: ADJ73_14015.
2. alpha-D-Glucose 6-phosphate <=> D-Fructose 6-phosphate (R13199, EC 5.3.1.9). Catalysed by glucose-6-phosphate isomerase: ADJ73_00460.
3. D-Fructose 6-phosphate => D-Fructose 1,6-bisphosphate. ATP + D-Fructose 6-phosphate <=> ADP + D-Fructose 1,6-bisphosphate (R00756, EC 2.7.1.11). Catalysed by 6-phosphofructokinase 1: ADJ73_04230.
4. D-Fructose 1,6-bisphosphate <=> Glycerone phosphate + D-Glyceraldehyde 3-phosphate (R01068, EC 4.1.2.13). Catalysed by fructose-bisphosphate aldolase, class II: ADJ73_01785.
5. Glycerone phosphate <=> D-Glyceraldehyde 3-phosphate. D-Glyceraldehyde 3-phosphate <=> Glycerone phosphate (R01015, EC 5.3.1.1). Catalysed by triosephosphate isomerase (TIM): ADJ73_11655.
6. D-Glyceraldehyde 3-phosphate <=> 3-Phospho-D-glyceroyl phosphate. D-Glyceraldehyde 3-phosphate + Orthophosphate + NAD+ <=> 3-Phospho-D-glyceroyl phosphate + NADH + H+ (R01061, EC 1.2.1.12). Catalysed by glyceraldehyde 3-phosphate dehydrogenase (phosphorylating): ADJ73_11645.
7. 3-Phospho-D-glyceroyl phosphate <=> 3-Phospho-D-glycerate. ATP + 3-Phospho-D-glycerate <=> ADP + 3-Phospho-D-glyceroyl phosphate (R01512, EC 2.7.2.3). Catalysed by phosphoglycerate kinase: pgk (ADJ73_11650).
8. 3-Phospho-D-glycerate <=> 2-Phospho-D-glycerate. 2-Phospho-D-glycerate <=> 3-Phospho-D-glycerate (R01518, EC 5.4.2.11). Catalysed by 2,3-bisphosphoglycerate-dependent phosphoglycerate mutase: ADJ73_01250, ADJ73_11830.
9. 2-Phospho-D-glycerate <=> Phosphoenolpyruvate. 2-Phospho-D-glycerate <=> Phosphoenolpyruvate + H2O (R00658, EC 4.2.1.11). Catalysed by enolase 1/2/3: eno (ADJ73_00520).
10. Phosphoenolpyruvate => Pyruvate. ATP + Pyruvate <=> ADP + Phosphoenolpyruvate (R00200, EC 2.7.1.40). Catalysed by pyruvate kinase: ADJ73_11450.

[Pyruvate oxidation, pyruvate => acetyl-CoA (module M00307, complete in this genome)]
1. Pyruvate + Thiamin diphosphate => 2-(alpha-Hydroxyethyl)thiamine diphosphate. Pyruvate + Thiamin diphosphate <=> 2-(alpha-Hydroxyethyl)thiamine diphosphate + CO2 (R00014, EC 1.2.4.1). Catalysed by pyruvate dehydrogenase E1 component: ADJ73_02395, ADJ73_14090.
2. 2-(alpha-Hydroxyethyl)thiamine diphosphate + Enzyme N6-(lipoyl)lysine <=> [Dihydrolipoyllysine-residue acetyltransferase] S-acetyldihydrolipoyllysine + Thiamin diphosphate (R03270, EC 1.2.4.1). Catalysed by pyruvate dehydrogenase E1 component: ADJ73_02395, ADJ73_14090.
3. [Dihydrolipoyllysine-residue acetyltransferase] S-acetyldihydrolipoyllysine <=> Acetyl-CoA + Enzyme N6-(dihydrolipoyl)lysine. Acetyl-CoA + Enzyme N6-(dihydrolipoyl)lysine <=> CoA + [Dihydrolipoyllysine-residue acetyltransferase] S-acetyldihydrolipoyllysine (R02569, EC 2.3.1.12). Catalysed by pyruvate dehydrogenase E2 component (dihydrolipoyllysine-residue acetyltransferase): ADJ73_13895.
  Alternative to steps 1-3: Pyruvate => Acetyl-CoA. Pyruvate + CoA + NAD+ <=> Acetyl-CoA + CO2 + NADH + H+ (R00209, EC 1.2.1.104). Catalysed by pyruvate dehydrogenase E1 component: ADJ73_02395, ADJ73_14090; dihydrolipoyl dehydrogenase: ADJ73_09890, ADJ73_13890; pyruvate dehydrogenase E2 component (dihydrolipoyllysine-residue acetyltransferase): ADJ73_13895. Alternatively: 2 Reduced ferredoxin + Acetyl-CoA + CO2 + 2 H+ <=> 2 Oxidized ferredoxin + Pyruvate + CoA (R01196, EC 1.2.7.11). Catalysed by 2-oxoglutarate/2-oxoacid ferredoxin oxidoreductase subunit beta: ADJ73_07930.
4. Enzyme N6-(dihydrolipoyl)lysine <=> Enzyme N6-(lipoyl)lysine. Enzyme N6-(dihydrolipoyl)lysine + NAD+ <=> Enzyme N6-(lipoyl)lysine + NADH + H+ (R07618, EC 1.8.1.4). Catalysed by dihydrolipoyl dehydrogenase: ADJ73_09890, ADJ73_13890.

[Gluconeogenesis, oxaloacetate => fructose-6P (module M00003, partly present)]
1. Oxaloacetate => Phosphoenolpyruvate. GTP + Oxaloacetate <=> GDP + Phosphoenolpyruvate + CO2 (R00431, EC 4.1.1.32). Catalysed by phosphoenolpyruvate carboxykinase (GTP): ADJ73_03030. Alternatively: ITP + Oxaloacetate <=> IDP + Phosphoenolpyruvate + CO2 (R00726, EC 4.1.1.32). Catalysed by phosphoenolpyruvate carboxykinase (GTP): ADJ73_03030.
2. Phosphoenolpyruvate <=> 2-Phospho-D-glycerate. Reaction R00658 (eno), as in step 9 of module M00001.
3. 2-Phospho-D-glycerate <=> 3-Phospho-D-glycerate. Reaction R01518 (ADJ73_01250, ADJ73_11830), as in step 8 of module M00001.
4. 3-Phospho-D-glycerate <=> 3-Phospho-D-glyceroyl phosphate. Reaction R01512 (pgk), as in step 7 of module M00001.
5. 3-Phospho-D-glyceroyl phosphate <=> D-Glyceraldehyde 3-phosphate. Reaction R01061 (ADJ73_11645), as in step 6 of module M00001.
6. D-Glyceraldehyde 3-phosphate <=> Glycerone phosphate. Reaction R01015 (ADJ73_11655), as in step 5 of module M00001.
7. Glycerone phosphate + D-Glyceraldehyde 3-phosphate <=> D-Fructose 1,6-bisphosphate. Reaction R01068 (ADJ73_01785), as in step 4 of module M00001.
8. D-Fructose 1,6-bisphosphate => D-Fructose 6-phosphate. Reaction R00762. No gene is listed for this step.

[Further reactions]
  alpha-D-Glucose <=> beta-D-Glucose (R01602, EC 5.1.3.3). Catalysed by aldose 1-epimerase: ADJ73_00890.
  beta-D-Glucose => beta-D-Glucose 6-phosphate. ATP + beta-D-Glucose <=> ADP + beta-D-Glucose 6-phosphate (R01600, EC 2.7.1.2). Catalysed by glucokinase: ADJ73_13555, ADJ73_13560.
  beta-D-Glucose => beta-D-Glucose 6-phosphate. Polyphosphate + beta-D-Glucose <=> Polyphosphate + beta-D-Glucose 6-phosphate (R02187, EC 2.7.1.63). Catalysed by polyphosphate glucokinase: ADJ73_14015.
  alpha-D-Glucose 6-phosphate <=> beta-D-Glucose 6-phosphate (R02739, EC 5.1.3.15, 5.3.1.9). Catalysed by glucose-6-phosphate 1-epimerase: ADJ73_06605; glucose-6-phosphate isomerase: ADJ73_00460.
  alpha-D-Glucose 6-phosphate <=> beta-D-Fructose 6-phosphate (R02740, EC 5.3.1.9). Catalysed by glucose-6-phosphate isomerase: ADJ73_00460.
  D-Fructose 6-phosphate <=> D-Fructose 1,6-bisphosphate. Diphosphate + D-Fructose 6-phosphate <=> Orthophosphate + D-Fructose 1,6-bisphosphate (R00764, EC 2.7.1.90). Catalysed by diphosphate-dependent phosphofructokinase: ADJ73_07900.
  Pyruvate <=> Phosphoenolpyruvate. ATP + Pyruvate + Orthophosphate <=> AMP + Phosphoenolpyruvate + Diphosphate (R00206, EC 2.7.9.1). Catalysed by pyruvate, orthophosphate dikinase: ADJ73_13330.
  Acetate => Acetyl-CoA. ATP + Acetate + CoA <=> AMP + Diphosphate + Acetyl-CoA (R00235, EC 6.2.1.1). Catalysed by acetyl-CoA synthetase: ADJ73_02485, ADJ73_15180.
  Acetaldehyde <=> Acetate. Acetaldehyde + NADP+ + H2O <=> Acetate + NADPH + H+ (R00711, EC 1.2.1.-). Catalysed by aldehyde dehydrogenase: ADJ73_09400.
  (S)-Lactate <=> Pyruvate. (S)-Lactate + NAD+ <=> Pyruvate + NADH + H+ (R00703, EC 1.1.1.27). Catalysed by L-lactate dehydrogenase: ldh (ADJ73_01395).
  Ethanol <=> Acetaldehyde. Ethanol + NADP+ <=> Acetaldehyde + NADPH + H+ (R00746, EC 1.1.1.2). Catalysed by alcohol dehydrogenase (NADP+): ADJ73_08550.
  Ethanol <=> Acetaldehyde. Ethanol + NAD+ <=> Acetaldehyde + NADH + H+ (R00754, EC 1.1.1.1). Catalysed by alcohol dehydrogenase, propanol-preferring: ADJ73_06090.
  D-Glucose 1-phosphate => alpha-D-Glucose. D-Glucose 1-phosphate + H2O <=> alpha-D-Glucose + Orthophosphate (R00947, EC 3.1.3.10). Catalysed by glucose-1-phosphatase: ADJ73_11080.
  D-Glucose 1-phosphate <=> alpha-D-Glucose 6-phosphate (R00959, EC 5.4.2.2). Catalysed by phosphoglucomutase: ADJ73_15575.
  D-Glucose => alpha-D-Glucose 6-phosphate. Protein N(pi)-phospho-L-histidine + D-Glucose <=> Protein histidine + alpha-D-Glucose 6-phosphate (R02738, EC 2.7.1.199). Catalysed by sugar PTS system EIIA component: ADJ73_02275.
  Salicin => Salicin 6-phosphate. Protein N(pi)-phospho-L-histidine + Salicin <=> Protein histidine + Salicin 6-phosphate (R04394, EC 2.7.1.-). Catalysed by sugar PTS system EIIA component: ADJ73_02275.
  Salicin 6-phosphate => beta-D-Glucose 6-phosphate. Salicin 6-phosphate + H2O <=> Salicyl alcohol + beta-D-Glucose 6-phosphate (R05134, EC 3.2.1.86). Catalysed by 6-phospho-beta-glucosidase: ADJ73_05460.
  Arbutin => Arbutin 6-phosphate. Protein N(pi)-phospho-L-histidine + Arbutin <=> Protein histidine + Arbutin 6-phosphate (R05132, EC 2.7.1.-). Catalysed by sugar PTS system EIIA component: ADJ73_02275.
  Arbutin 6-phosphate => beta-D-Glucose 6-phosphate. Arbutin 6-phosphate + H2O <=> Hydroquinone + beta-D-Glucose 6-phosphate (R05133, EC 3.2.1.86). Catalysed by 6-phospho-beta-glucosidase: ADJ73_05460.

[Modules complete in this genome]
  Glycolysis, core module involving three-carbon compounds (M00002)
  Glycolysis (Embden-Meyerhof pathway), glucose => pyruvate (M00001)
  Pyruvate oxidation, pyruvate => acetyl-CoA (M00307)
